Protein biosynthesis > ribosome biogenesis > large ribosomal subunit (LSU) > LSU proteome > component RPL18
Amborella trichopoda, MapMan bin assignment (PLAZA 5.0)

Identifier: 17.1.2.1.18
Parent bin: Protein biosynthesis > ribosome biogenesis > large ribosomal subunit (LSU) > LSU proteome

Genes assigned to this bin (2):
- ATR0150G015
- ATR0308G004
